Regulon: GRMZM2G137341 targets
Species: Zea mays
Database: PlantRegMap
Family: ERF
Method: promoter scan with the factor's binding motif, no further support

Genes with the motif in their promoter (271):
AC182439.4_FG004, AC187843.3_FG010, AC187872.3_FG005, AC190858.3_FG005, AC192367.2_FG002, AC194214.3_FG002, AC195798.3_FG001, AC203365.3_FG007, AC204931.3_FG002, AC206638.3_FG007, AC208338.3_FG010, AC211357.4_FG004, AC211887.3_FG006, AC213050.3_FG002, AC214359.3_FG003, AC214524.3_FG004, AC217976.3_FG005, CNR7, GRMZM2G001004, GRMZM2G002948, GRMZM2G003755, GRMZM2G003789, GRMZM2G006366, GRMZM2G007681, GRMZM2G010105,
GRMZM2G012807, GRMZM2G013002, GRMZM2G014560, GRMZM2G014789, GRMZM2G014955, GRMZM2G015232, GRMZM2G016261, GRMZM2G017116, GRMZM2G018369, GRMZM2G020594, GRMZM2G020805, GRMZM2G020898, GRMZM2G022054, GRMZM2G022828, GRMZM2G023811, GRMZM2G025966, GRMZM2G027131, GRMZM2G027347, GRMZM2G027393, GRMZM2G027797, GRMZM2G028594, GRMZM2G028779, GRMZM2G029314, GRMZM2G029720, GRMZM2G031588,
GRMZM2G031761, GRMZM2G031905, GRMZM2G034120, GRMZM2G037152, GRMZM2G037931, GRMZM2G040326, GRMZM2G042516, GRMZM2G042593, GRMZM2G043277, GRMZM2G044137, GRMZM2G044423, GRMZM2G045117, GRMZM2G045941, GRMZM2G046262, GRMZM2G046288, GRMZM2G047274, GRMZM2G050193, GRMZM2G050418, GRMZM2G050741, GRMZM2G050875, GRMZM2G052364, GRMZM2G053639, GRMZM2G053977, GRMZM2G054028, GRMZM2G055802,
GRMZM2G056224, GRMZM2G056608, GRMZM2G057223, GRMZM2G058300, GRMZM2G061354, GRMZM2G061662, GRMZM2G063880, GRMZM2G064547, GRMZM2G065692, GRMZM2G067198, GRMZM2G068091, GRMZM2G070305, GRMZM2G071832, GRMZM2G072513, GRMZM2G077845, GRMZM2G078508, GRMZM2G081668, GRMZM2G081719, GRMZM2G087196, GRMZM2G087463, GRMZM2G087582, GRMZM2G087651, GRMZM2G090061, GRMZM2G093139, GRMZM2G093344,
GRMZM2G098750, GRMZM2G100700, GRMZM2G101682, GRMZM2G103430, GRMZM2G104124, GRMZM2G106265, GRMZM2G109595, GRMZM2G110080, GRMZM2G110143, GRMZM2G110504, GRMZM2G114036, GRMZM2G115162, GRMZM2G115304, GRMZM2G115357, GRMZM2G116846, GRMZM2G116858, GRMZM2G117281, GRMZM2G117346, GRMZM2G117401, GRMZM2G117441, GRMZM2G117746, GRMZM2G120563, GRMZM2G122805, GRMZM2G129238, GRMZM2G131152,
GRMZM2G132804, GRMZM2G132994, GRMZM2G133968, GRMZM2G134439, GRMZM2G134716, GRMZM2G137751, GRMZM2G138067, GRMZM2G139803, GRMZM2G140924, GRMZM2G142751, GRMZM2G143494, GRMZM2G144440, GRMZM2G145374, GRMZM2G145599, GRMZM2G148216, GRMZM2G149178, GRMZM2G151299, GRMZM2G151755, GRMZM2G156004, GRMZM2G156748, GRMZM2G158175, GRMZM2G158586, GRMZM2G159643, GRMZM2G159828, GRMZM2G160527,
GRMZM2G161146, GRMZM2G164340, GRMZM2G165413, GRMZM2G167318, GRMZM2G167914, GRMZM2G168795, GRMZM2G169953, GRMZM2G171179, GRMZM2G171254, GRMZM2G172758, GRMZM2G174092, GRMZM2G175101, GRMZM2G175453, GRMZM2G180422, GRMZM2G303168, GRMZM2G316148, GRMZM2G320941, GRMZM2G326663, GRMZM2G329459, GRMZM2G333777, GRMZM2G334680, GRMZM2G335618, GRMZM2G336077, GRMZM2G336824, GRMZM2G336908,
GRMZM2G338691, GRMZM2G340762, GRMZM2G342711, GRMZM2G343688, GRMZM2G346701, GRMZM2G349536, GRMZM2G351716, GRMZM2G357955, GRMZM2G358416, GRMZM2G358655, GRMZM2G359799, GRMZM2G363460, GRMZM2G364129, GRMZM2G364252, GRMZM2G367092, GRMZM2G367285, GRMZM2G374336, GRMZM2G377161, GRMZM2G378301, GRMZM2G380469, GRMZM2G380605, GRMZM2G382534, GRMZM2G383052, GRMZM2G383594, GRMZM2G389015,
GRMZM2G391281, GRMZM2G391833, GRMZM2G394203, GRMZM2G394783, GRMZM2G398107, GRMZM2G398642, GRMZM2G404453, GRMZM2G406024, GRMZM2G406603, GRMZM2G409726, GRMZM2G419891, GRMZM2G422061, GRMZM2G427531, GRMZM2G427815, GRMZM2G433959, GRMZM2G438129, GRMZM2G439049, GRMZM2G439589, GRMZM2G441531, GRMZM2G443302, GRMZM2G447566, GRMZM2G449796, GRMZM2G450705, GRMZM2G451806, GRMZM2G451861,
GRMZM2G454306, GRMZM2G465728, GRMZM2G466044, GRMZM2G466563, GRMZM2G470648, GRMZM2G471051, GRMZM2G474534, GRMZM2G475305, GRMZM2G479586, GRMZM2G480364, GRMZM2G481799, GRMZM2G500141, GRMZM2G529587, GRMZM2G700808, GRMZM5G804579, GRMZM5G813047, GRMZM5G815369, GRMZM5G826654, GRMZM5G826700, GRMZM5G827309, GRMZM5G837568, GRMZM5G840265, GRMZM5G840560, GRMZM5G840582, GRMZM5G843192,
GRMZM5G850556, GRMZM5G858524, GRMZM5G858653, GRMZM5G864059, GRMZM5G867613, GRMZM5G867767, GRMZM5G867831, GRMZM5G870160, GRMZM5G872118, GRMZM5G877198, GRMZM5G878823, GRMZM5G878970, GRMZM5G880025, GRMZM5G883025, GRMZM5G884914, GRMZM5G891253, GRMZM5G891739, GRMZM5G893921, GRMZM5G894156, GRMZM6G411492, GRMZM6G909257
